EMBL GEMs Lutibacter oricola DSM 24956: Glycerophospholipid metabolism
Organism: Lutibacter oricola DSM 24956
64 reactions and 8 genes.
The model file names no subsystems; reactions are grouped by the subsystem or pathway that their identifiers have in BiGG, VMH, KEGG or MetaCyc, so a group may be only a fragment of its pathway.

1. 2-acyl-glycerophospho-ethanolamine acyltransferase (n-C14:1)
   2-Acyl-sn-glycero-3-phosphoethanolamine (n-C14:1) + ATP + Tetradecenoate (n-C14:1) => AMP + Phosphatidylethanolamine (ditetradec-7-enoyl, n-C14:1) + Diphosphate  (cytosol)

2. 2-acyl-glycerophospho-glycerol acyltransferase (n-C16:0)
   2-Acyl-sn-glycero-3-phosphoglycerol (n-C16:0) + ATP + Hexadecanoate (n-C16:0) => AMP + Phosphatidylglycerol (dihexadecanoyl, n-C16:0) + Diphosphate  (cytosol)

3. Diacylglycerol kinase (n-C16:1)
   1,2-Diacyl-sn-glycerol (dihexadec-9-enoyl, n-C16:1) + ATP => ADP + H+ + 1,2-dihexadec-9-enoyl-sn-glycerol 3-phosphate  (cytosol)

4. CDP-diacylglycerol synthetase (n-C16:1), EC 2.7.7.41
   CTP + H+ + 1,2-dihexadec-9-enoyl-sn-glycerol 3-phosphate => CDP-1,2-dihexadec-9-enoylglycerol + Diphosphate  (cytosol)
   Genes: WP_090125294.1

5. Phosphatidylglycerol synthase (n-C16:1), EC 2.7.8.5
   CDP-1,2-dihexadec-9-enoylglycerol + Glycerol 3-phosphate => CMP + H+ + Phosphatidylglycerophosphate (dihexadec-9-enoyl, n-C16:1)  (cytosol)

6. Phosphatidylglycerol phosphate phosphatase (n-C16:1), EC 3.1.3.27
   H2O + Phosphatidylglycerophosphate (dihexadec-9-enoyl, n-C16:1) => Phosphatidylglycerol (dihexadec-9-enoyl, n-C16:1) + Phosphate  (cytosol)

7. Phosphatidylserine syntase (n-C16:1), EC 2.7.8.8
   CDP-1,2-dihexadec-9-enoylglycerol + L-Serine => CMP + H+ + Phosphatidylserine (dihexadec-9-enoyl, n-C16:1)  (cytosol)
   Genes: WP_090121954.1

8. Phosphatidylserine decarboxylase (n-C16:1), EC 4.1.1.65
   H+ + Phosphatidylserine (dihexadec-9-enoyl, n-C16:1) => CO2 + Phosphatidylethanolamine (dihexadec-9enoyl, n-C16:1)  (cytosol)
   Genes: WP_090122435.1

9. Diacylglycerol kinase (n-C18:1)
   1,2-Diacyl-sn-glycerol (dioctadec-11-enoyl, n-C18:1) + ATP => ADP + H+ + 1,2-dioctadec-11-enoyl-sn-glycerol 3-phosphate  (cytosol)

10. CDP-diacylglycerol synthetase (n-C18:1), EC 2.7.7.41
   CTP + H+ + 1,2-dioctadec-11-enoyl-sn-glycerol 3-phosphate => CDP-1,2-dioctadec-11-enoylglycerol + Diphosphate  (cytosol)
   Genes: WP_090125294.1

11. Phosphatidylserine syntase (n-C18:1), EC 2.7.8.8
   CDP-1,2-dioctadec-11-enoylglycerol + L-Serine => CMP + H+ + Phosphatidylserine (dioctadec-11-enoyl, n-C18:1)  (cytosol)
   Genes: WP_090121954.1

12. Phosphatidylserine decarboxylase (n-C18:1), EC 4.1.1.65
   H+ + Phosphatidylserine (dioctadec-11-enoyl, n-C18:1) => CO2 + Phosphatidylethanolamine (dioctadec-11-enoyl, n-C18:1)  (cytosol)
   Genes: WP_090122435.1

13. Lysophospholipase L2 (2-acylglycerophosphoethanolamine, n-C12:0)
   2-Acyl-sn-glycero-3-phosphoethanolamine (n-C12:0) + H2O => Dodecanoate (n-C12:0) + Sn-Glycero-3-phosphoethanolamine + H+  (cytosol)

14. 2-acyl-glycerophospho-glycerol acyltransferase (n-C12:0)
   2-Acyl-sn-glycero-3-phosphoglycerol (n-C12:0) + ATP + Dodecanoate (n-C12:0) => AMP + Phosphatidylglycerol (didodecanoyl, n-C12:0) + Diphosphate  (cytosol)

15. Glycerophosphodiester phosphodiesterase (Glycerophosphoethanolamine), EC 3.1.4.46
   Sn-Glycero-3-phosphoethanolamine + H2O => Ethanolamine + Glycerol 3-phosphate + H+  (cytosol)
   Genes: WP_090121998.1

16. Glycerol-3-phosphate acyltransferase (C12:0), EC 2.3.1.15
   Dodecanoyl-ACP (n-C12:0ACP) + Glycerol 3-phosphate => 1-dodecanoyl-sn-glycerol 3-phosphate + Acyl carrier protein  (cytosol)

17. 1-tetradecanoyl-sn-glycerol 3-phosphate O-acyltransferase (n-C12:0), EC 2.3.1.51
   1-dodecanoyl-sn-glycerol 3-phosphate + Dodecanoyl-ACP (n-C12:0ACP) => Acyl carrier protein + 1,2-didodecanoyl-sn-glycerol 3-phosphate  (cytosol)
   Genes: WP_090118457.1 or WP_090126181.1

18. CDP-diacylglycerol synthetase (n-C12:0), EC 2.7.7.41
   CTP + H+ + 1,2-didodecanoyl-sn-glycerol 3-phosphate => CDP-1,2-didodecanoylglycerol + Diphosphate  (cytosol)
   Genes: WP_090125294.1

19. Phosphatidylserine syntase (n-C12:0), EC 2.7.8.8
   CDP-1,2-didodecanoylglycerol + L-Serine => CMP + H+ + Phosphatidylserine (didodecanoyl, n-C12:0)  (cytosol)
   Genes: WP_090121954.1

20. Phosphatidylserine decarboxylase (n-C12:0), EC 4.1.1.65
   H+ + Phosphatidylserine (didodecanoyl, n-C12:0) => CO2 + Phosphatidylethanolamine (didodecanoyl, n-C12:0)  (cytosol)
   Genes: WP_090122435.1

21. Glycerol-3-phosphate acyltransferase (C14:0), EC 2.3.1.15
   Glycerol 3-phosphate + Myristoyl-ACP (n-C14:0ACP) => 1-tetradecanoyl-sn-glycerol 3-phosphate + Acyl carrier protein  (cytosol)

22. 1-tetradecanoyl-sn-glycerol 3-phosphate O-acyltransferase (n-C14:0), EC 2.3.1.51
   1-tetradecanoyl-sn-glycerol 3-phosphate + Myristoyl-ACP (n-C14:0ACP) => Acyl carrier protein + 1,2-ditetradecanoyl-sn-glycerol 3-phosphate  (cytosol)
   Genes: WP_090118457.1 or WP_090126181.1

23. CDP-diacylglycerol synthetase (n-C14:0), EC 2.7.7.41
   CTP + H+ + 1,2-ditetradecanoyl-sn-glycerol 3-phosphate => CDP-1,2-ditetradecanoylglycerol + Diphosphate  (cytosol)
   Genes: WP_090125294.1

24. Phosphatidylserine syntase (n-C14:0)
   CDP-1,2-ditetradecanoylglycerol + L-Serine => CMP + H+ + Phosphatidylserine (ditetradecanoyl, n-C14:0)  (cytosol)
   Genes: WP_090121954.1

25. Phosphatidylserine decarboxylase (n-C14:0)
   H+ + Phosphatidylserine (ditetradecanoyl, n-C14:0) => CO2 + Phosphatidylethanolamine (ditetradecanoyl, n-C14:0)  (cytosol)
   Genes: WP_090122435.1

26. Glycerol-3-phosphate acyltransferase (C14:1), EC 2.3.1.15
   Glycerol 3-phosphate + Cis-tetradec-7-enoyl-[acyl-carrier protein] (n-C14:1) => 1-tetradec-7-enoyl-sn-glycerol 3-phosphate + Acyl carrier protein  (cytosol)

27. 1-tetradec-7-enoyl-sn-glycerol 3-phosphate O-acyltransferase (n-C14:1), EC 2.3.1.51
   1-tetradec-7-enoyl-sn-glycerol 3-phosphate + Cis-tetradec-7-enoyl-[acyl-carrier protein] (n-C14:1) => Acyl carrier protein + 1,2-ditetradec-7-enoyl-sn-glycerol 3-phosphate  (cytosol)
   Genes: WP_090118457.1

28. Glycerol-3-phosphate acyltransferase (C16:0), EC 2.3.1.15
   Glycerol 3-phosphate + Palmitoyl-ACP (n-C16:0ACP) => 1-hexadecanoyl-sn-glycerol 3-phosphate + Acyl carrier protein  (cytosol)

29. 1-hexadecanoyl-sn-glycerol 3-phosphate O-acyltransferase (n-C16:0), EC 2.3.1.51
   1-hexadecanoyl-sn-glycerol 3-phosphate + Palmitoyl-ACP (n-C16:0ACP) => Acyl carrier protein + 1,2-dihexadecanoyl-sn-glycerol 3-phosphate  (cytosol)
   Genes: WP_090118457.1 or WP_090126181.1

30. CDP-diacylglycerol synthetase (n-C16:0), EC 2.7.7.41
   CTP + H+ + 1,2-dihexadecanoyl-sn-glycerol 3-phosphate => CDP-1,2-dihexadecanoylglycerol + Diphosphate  (cytosol)
   Genes: WP_090125294.1

31. Phosphatidylserine syntase (n-C16:0), EC 2.7.8.8
   CDP-1,2-dihexadecanoylglycerol + L-Serine => CMP + H+ + Phosphatidylserine (dihexadecanoyl, n-C16:0)  (cytosol)
   Genes: WP_090121954.1

32. Phosphatidylserine decarboxylase (n-C16:0), EC 4.1.1.65
   H+ + Phosphatidylserine (dihexadecanoyl, n-C16:0) => CO2 + Phosphatidylethanolamine (dihexadecanoyl, n-C16:0)  (cytosol)
   Genes: WP_090122435.1

33. Glycerol-3-phosphate acyltransferase (C16:1), EC 2.3.1.15
   Glycerol 3-phosphate + Cis-hexadec-9-enoyl-[acyl-carrier protein] (n-C16:1) => 1-hexadec-9-enoyl-sn-glycerol 3-phosphate + Acyl carrier protein  (cytosol)

34. 1-hexadec-7-enoyl-sn-glycerol 3-phosphate O-acyltransferase (n-C16:1), EC 2.3.1.51
   1-hexadec-9-enoyl-sn-glycerol 3-phosphate + Cis-hexadec-9-enoyl-[acyl-carrier protein] (n-C16:1) => Acyl carrier protein + 1,2-dihexadec-9-enoyl-sn-glycerol 3-phosphate  (cytosol)
   Genes: WP_090118457.1 or WP_090126181.1

35. Glycerol-3-phosphate acyltransferase (C18:0), EC 2.3.1.15
   Glycerol 3-phosphate + Octadecanoyl-ACP (n-C18:0ACP) => 1-octadecanoyl-sn-glycerol 3-phosphate + Acyl carrier protein  (cytosol)

36. 1-octadecanoyl-sn-glycerol 3-phosphate O-acyltransferase (n-C18:0), EC 2.3.1.51
   1-octadecanoyl-sn-glycerol 3-phosphate + Octadecanoyl-ACP (n-C18:0ACP) => Acyl carrier protein + 1,2-dioctadecanoyl-sn-glycerol 3-phosphate  (cytosol)
   Genes: WP_090118457.1 or WP_090126181.1

37. CDP-diacylglycerol synthetase (n-C18:0), EC 2.7.7.41
   CTP + H+ + 1,2-dioctadecanoyl-sn-glycerol 3-phosphate => CDP-1,2-dioctadecanoylglycerol + Diphosphate  (cytosol)
   Genes: WP_090125294.1

38. Phosphatidylserine syntase (n-C18:0), EC 2.7.8.8
   CDP-1,2-dioctadecanoylglycerol + L-Serine => CMP + H+ + Phosphatidylserine (dioctadecanoyl, n-C18:0)  (cytosol)
   Genes: WP_090121954.1

39. Phosphatidylserine decarboxylase (n-C18:0), EC 4.1.1.65
   H+ + Phosphatidylserine (dioctadecanoyl, n-C18:0) => CO2 + Phosphatidylethanolamine (dioctadecanoyl, n-C18:0)  (cytosol)
   Genes: WP_090122435.1

40. Glycerol-3-phosphate acyltransferase (C18:1), EC 2.3.1.15
   Glycerol 3-phosphate + Cis-octadec-11-enoyl-[acyl-carrier protein] (n-C18:1) => 1-octadec-11-enoyl-sn-glycerol 3-phosphate + Acyl carrier protein  (cytosol)

41. 1-octadec-7-enoyl-sn-glycerol 3-phosphate O-acyltransferase (n-C18:1), EC 2.3.1.51
   1-octadec-11-enoyl-sn-glycerol 3-phosphate + Cis-octadec-11-enoyl-[acyl-carrier protein] (n-C18:1) => Acyl carrier protein + 1,2-dioctadec-11-enoyl-sn-glycerol 3-phosphate  (cytosol)
   Genes: WP_090118457.1 or WP_090126181.1

42. Glycerol-3-phosphate dehydrogenase (NAD), EC 1.1.1.94
   Glycerol 3-phosphate + NAD+ <=> Dihydroxyacetone phosphate + H+ + NADH  (cytosol)
   Genes: WP_090118582.1 or WP_090125104.1

43. Lysophospholipase L2 (2-acylglycerophosphoethanolamine, n-C14:0)
   2-Acyl-sn-glycero-3-phosphoethanolamine (n-C14:0) + H2O => Sn-Glycero-3-phosphoethanolamine + H+ + Tetradecanoate (n-C14:0)  (cytosol)

44. 2-acyl-glycerophospho-glycerol acyltransferase (n-C14:0)
   2-Acyl-sn-glycero-3-phosphoglycerol (n-C14:0) + ATP + Tetradecanoate (n-C14:0) => AMP + Phosphatidylglycerol (ditetradecanoyl, n-C14:0) + Diphosphate  (cytosol)

45. Lysophospholipase L2 (2-acylglycerophosphoethanolamine, n-C18:0), EC 3.1.1.5
   2-Acyl-sn-glycero-3-phosphoethanolamine (n-C18:0) + H2O => Sn-Glycero-3-phosphoethanolamine + H+ + Octadecanoate (n-C18:0)  (cytosol)

46. 2-acyl-glycerophospho-glycerol acyltransferase (n-C18:0)
   2-Acyl-sn-glycero-3-phosphoglycerol (n-C18:0) + ATP + Octadecanoate (n-C18:0) => AMP + Phosphatidylglycerol (dioctadecanoyl, n-C18:0) + Diphosphate  (cytosol)

47. Lysophospholipase L2 (2-acylglycerophosphoglycerol, n-C16:1)
   2-Acyl-sn-glycero-3-phosphoglycerol (n-C16:1) + H2O => Glycerophosphoglycerol + H+ + Hexadecenoate (n-C16:1)  (cytosol)

48. Glycerophosphodiester phosphodiesterase (Glycerophosphoglycerol), EC 3.1.4.46
   Glycerophosphoglycerol + H2O => Glycerol + Glycerol 3-phosphate + H+  (cytosol)
   Genes: WP_090121998.1

49. Phosphatidate phosphatase (periplasmic, n-C18:1)
   H2O + 1,2-dioctadec-11-enoyl-sn-glycerol 3-phosphate => 1,2-Diacyl-sn-glycerol (dioctadec-11-enoyl, n-C18:1) + Phosphate  (periplasm)

50. Phospholipase A1 (phosphatidylethanolamine, n-C12:0) (periplasm)
   H2O + Phosphatidylethanolamine (didodecanoyl, n-C12:0) => 2-Acyl-sn-glycero-3-phosphoethanolamine (n-C12:0) + Dodecanoate (n-C12:0) + H+  (periplasm)

51. Phospholipase A1 (phosphatidylethanolamine, n-C14:0) (periplasm)
   H2O + Phosphatidylethanolamine (ditetradecanoyl, n-C14:0) => 2-Acyl-sn-glycero-3-phosphoethanolamine (n-C14:0) + H+ + Tetradecanoate (n-C14:0)  (periplasm)

52. Phospholipase A1 (phosphatidylethanolamine, n-C14:1) (periplasm)
   H2O + Phosphatidylethanolamine (ditetradec-7-enoyl, n-C14:1) => 2-Acyl-sn-glycero-3-phosphoethanolamine (n-C14:1) + H+ + Tetradecenoate (n-C14:1)  (periplasm)

53. Phospholipase A1 (phosphatidylethanolamine, n-C18:0) (periplasm), EC 3.1.1.32
   H2O + Phosphatidylethanolamine (dioctadecanoyl, n-C18:0) => 2-Acyl-sn-glycero-3-phosphoethanolamine (n-C18:0) + H+ + Octadecanoate (n-C18:0)  (periplasm)

54. Phospholipase A1 (phosphatidylglycerol, n-C12:0) (periplasm)
   H2O + Phosphatidylglycerol (didodecanoyl, n-C12:0) => 2-Acyl-sn-glycero-3-phosphoglycerol (n-C12:0) + Dodecanoate (n-C12:0) + H+  (periplasm)

55. Phospholipase A1 (phosphatidylglycerol, n-C14:0) (periplasm)
   H2O + Phosphatidylglycerol (ditetradecanoyl, n-C14:0) => 2-Acyl-sn-glycero-3-phosphoglycerol (n-C14:0) + H+ + Tetradecanoate (n-C14:0)  (periplasm)

56. Phospholipase A1 (phosphatidylglycerol, n-C16:0) (periplasm)
   H2O + Phosphatidylglycerol (dihexadecanoyl, n-C16:0) => 2-Acyl-sn-glycero-3-phosphoglycerol (n-C16:0) + H+ + Hexadecanoate (n-C16:0)  (periplasm)

57. Phospholipase A1 (phosphatidylglycerol, n-C16:1) (periplasm)
   H2O + Phosphatidylglycerol (dihexadec-9-enoyl, n-C16:1) => 2-Acyl-sn-glycero-3-phosphoglycerol (n-C16:1) + H+ + Hexadecenoate (n-C16:1)  (periplasm)

58. Phospholipase A1 (phosphatidylglycerol, n-C18:0) (periplasm)
   H2O + Phosphatidylglycerol (dioctadecanoyl, n-C18:0) => 2-Acyl-sn-glycero-3-phosphoglycerol (n-C18:0) + H+ + Octadecanoate (n-C18:0)  (periplasm)

59. Phospholipase A2 (phosphatidate, n-C14:1) (periplasm), EC 3.1.1.4
   H2O + 1,2-ditetradec-7-enoyl-sn-glycerol 3-phosphate => 1-tetradec-7-enoyl-sn-glycerol 3-phosphate + H+ + Tetradecenoate (n-C14:1)  (periplasm)

60. Lysophospholipase L1 (2-acylglycerophosphotidate, n-C14:1) (periplasm), EC 3.1.1.5
   1-tetradec-7-enoyl-sn-glycerol 3-phosphate + H2O => Glycerol 3-phosphate + H+ + Tetradecenoate (n-C14:1)  (periplasm)

61. Phospholipase A2 (phosphatidylethanolamine, n-C16:0) (periplasm)
   H2O + Phosphatidylethanolamine (dihexadecanoyl, n-C16:0) => 1-Acyl-sn-glycero-3-phosphoethanolamine (n-C16:0) + H+ + Hexadecanoate (n-C16:0)  (periplasm)

62. Lysophospholipase L1 (2-acylglycerophosphoethanolamine, n-C16:0) (periplasm)
   1-Acyl-sn-glycero-3-phosphoethanolamine (n-C16:0) + H2O => Sn-Glycero-3-phosphoethanolamine + H+ + Hexadecanoate (n-C16:0)  (periplasm)

63. Phospholipase A2 (phosphatidylethanolamine, n-C18:1) (periplasm)
   H2O + Phosphatidylethanolamine (dioctadec-11-enoyl, n-C18:1) => 1-Acyl-sn-glycero-3-phosphoethanolamine (n-C18:1) + H+ + Octadecenoate (n-C18:1)  (periplasm)

64. Lysophospholipase L1 (2-acylglycerophosphoethanolamine, n-C18:1) (periplasm)
   1-Acyl-sn-glycero-3-phosphoethanolamine (n-C18:1) + H2O => Sn-Glycero-3-phosphoethanolamine + H+ + Octadecenoate (n-C18:1)  (periplasm)

Genes: WP_090118457.1, WP_090126181.1, WP_090125294.1, WP_090118582.1, WP_090125104.1, WP_090121998.1, WP_090122435.1, WP_090121954.1